A KEGG organism pathway
Organism: Alligator mississippiensis (American alligator) (Eukaryotes > Animals > Reptiles > Crocodylia)
Derived from the reference map by orthology, which does not show that the pathway is active here.

Reaction sequence 1
(1) Pyruvate + Thiamin diphosphate => 2-(alpha-Hydroxyethyl)thiamine diphosphate. Pyruvate + Thiamin diphosphate <=> 2-(alpha-Hydroxyethyl)thiamine diphosphate + CO2 (R00014, EC 1.2.4.1). Catalysed by pyruvate dehydrogenase E1 component subunit alpha: PDHA1 (102572629); pyruvate dehydrogenase E1 component subunit beta: PDHB (102564029).
(2) 2-(alpha-Hydroxyethyl)thiamine diphosphate + Enzyme N6-(lipoyl)lysine <=> [Dihydrolipoyllysine-residue acetyltransferase] S-acetyldihydrolipoyllysine + Thiamin diphosphate (R03270, EC 1.2.4.1). Catalysed by pyruvate dehydrogenase E1 component subunit alpha: PDHA1; pyruvate dehydrogenase E1 component subunit beta: PDHB.
(3) [Dihydrolipoyllysine-residue acetyltransferase] S-acetyldihydrolipoyllysine <=> Acetyl-CoA + Enzyme N6-(dihydrolipoyl)lysine. Acetyl-CoA + Enzyme N6-(dihydrolipoyl)lysine <=> CoA + [Dihydrolipoyllysine-residue acetyltransferase] S-acetyldihydrolipoyllysine (R02569, EC 2.3.1.12). Catalysed by pyruvate dehydrogenase E2 component (dihydrolipoyllysine-residue acetyltransferase): DLAT (102570668).
* Alternative to steps 1-3: Pyruvate => Acetyl-CoA. Pyruvate + CoA + NAD+ <=> Acetyl-CoA + CO2 + NADH + H+ (R00209, EC 1.2.1.104). Catalysed by pyruvate dehydrogenase E1 component subunit alpha: PDHA1; pyruvate dehydrogenase E1 component subunit beta: PDHB; dihydrolipoyl dehydrogenase: DLD (102568552); pyruvate dehydrogenase E2 component (dihydrolipoyllysine-residue acetyltransferase): DLAT.
(4) Enzyme N6-(dihydrolipoyl)lysine <=> Enzyme N6-(lipoyl)lysine. Enzyme N6-(dihydrolipoyl)lysine + NAD+ <=> Enzyme N6-(lipoyl)lysine + NADH + H+ (R07618, EC 1.8.1.4). Catalysed by dihydrolipoyl dehydrogenase: DLD.

Further reactions
* (S)-Malate <=> Pyruvate + CO2. (S)-Malate + NADP+ <=> Pyruvate + CO2 + NADPH + H+ (R00216, EC 1.1.1.40). Catalysed by malate dehydrogenase (oxaloacetate-decarboxylating)(NADP+): ME3 (102562460), ME1 (102577198).
* Oxaloacetate <=> (S)-Malate. (S)-Malate + NAD+ <=> Oxaloacetate + NADH + H+ (R00342, EC 1.1.1.37). Catalysed by malate dehydrogenase: MDH1 (102566997); malate dehydrogenase: MDH2 (102569347).
* Phosphoenolpyruvate => Pyruvate. ATP + Pyruvate <=> ADP + Phosphoenolpyruvate (R00200, EC 2.7.1.40). Catalysed by pyruvate kinase: PKM (102575107); pyruvate kinase isozymes R/L: PKLR (102572085).
* Acetyl phosphate => Acetate. Acetyl phosphate + H2O <=> Acetate + Orthophosphate (R00317, EC 3.6.1.7). Catalysed by acylphosphatase: 102558855, ACYP1 (102561402), ACYP2 (102569189).
* Acetyl-CoA => Acetate. Acetyl-CoA + H2O <=> CoA + Acetate (R00227, EC 3.1.2.1). Catalysed by acetyl-CoA hydrolase: ACOT12 (102570778).
* Acetate <=> Acetyl adenylate. ATP + Acetate <=> Diphosphate + Acetyl adenylate (R00316, EC 6.2.1.1). Catalysed by acetyl-CoA synthetase: ACSS2 (102560305), 102576041, ACSS1 (106737073).
* Acetyl adenylate <=> Acetyl-CoA. Acetyl adenylate + CoA <=> AMP + Acetyl-CoA (R00236, EC 6.2.1.1). Catalysed by acetyl-CoA synthetase: ACSS2, 102576041, ACSS1.
* Acetyl-CoA => Acetoacetyl-CoA. 2 Acetyl-CoA <=> CoA + Acetoacetyl-CoA (R00238, EC 2.3.1.9). Catalysed by acetyl-CoA C-acetyltransferase: ACAT2 (102565044), ACAT1 (102569153).
* (S)-Malate <=> Pyruvate. (S)-Malate + NAD+ <=> Pyruvate + CO2 + NADH + H+ (R00214, EC 1.1.1.38). Catalysed by malate dehydrogenase (oxaloacetate-decarboxylating): ME2 (102557636).
* Pyruvate => Oxaloacetate. ATP + Pyruvate + HCO3- <=> ADP + Orthophosphate + Oxaloacetate (R00344, EC 6.4.1.1). Catalysed by pyruvate carboxylase: PC (102576074).
* Acetyl-CoA => Malonyl-CoA. ATP + Acetyl-CoA + HCO3- <=> ADP + Orthophosphate + Malonyl-CoA (R00742, EC 6.4.1.2). Catalysed by acetyl-CoA carboxylase / biotin carboxylase 2: ACACB (102565973); acetyl-CoA carboxylase / biotin carboxylase 1: ACACA (102559044).
* (R)-Lactate => Pyruvate. (R)-Lactate + 2 Ferricytochrome c <=> Pyruvate + 2 Ferrocytochrome c + 2 H+ (R00197, EC 1.1.2.4). Catalysed by D-lactate dehydrogenase (cytochrome): LDHD (102566672).
* Phosphoenolpyruvate => Pyruvate. Nucleoside triphosphate + Pyruvate <=> NDP + Phosphoenolpyruvate (R02320, EC 2.7.1.40). Catalysed by pyruvate kinase: PKM; pyruvate kinase isozymes R/L: PKLR.
* Oxaloacetate <=> Phosphoenolpyruvate. GTP + Oxaloacetate <=> GDP + Phosphoenolpyruvate + CO2 (R00431, EC 4.1.1.32). Catalysed by phosphoenolpyruvate carboxykinase (GTP): PCK1 (102568503), PCK2 (106737103).
* Oxaloacetate <=> Phosphoenolpyruvate. ITP + Oxaloacetate <=> IDP + Phosphoenolpyruvate + CO2 (R00726, EC 4.1.1.32). Catalysed by phosphoenolpyruvate carboxykinase (GTP): PCK1, PCK2.
* (S)-Malate <=> Fumarate. (S)-Malate <=> Fumarate + H2O (R01082, EC 4.2.1.2). Catalysed by fumarate hydratase, class II: FH (102561277).
* (S)-Lactate <=> Pyruvate. (S)-Lactate + NAD+ <=> Pyruvate + NADH + H+ (R00703, EC 1.1.1.27). Catalysed by L-lactate dehydrogenase: LDHA (102559235), LDHB (102573484).
* Ethanol <=> Acetaldehyde. Ethanol + NADP+ <=> Acetaldehyde + NADPH + H+ (R00746, EC 1.1.1.2). Catalysed by alcohol dehydrogenase (NADP+): AKR1A1 (102560934).
* Acetaldehyde <=> Acetate. Acetaldehyde + NAD+ + H2O <=> Acetate + NADH + H+ (R00710, EC 1.2.1.3). Catalysed by aldehyde dehydrogenase (NAD+): ALDH3A2 (102567377), ALDH16A1 (102575096), ALDH2 (106736721); aldehyde dehydrogenase family 9 member A1: ALDH9A1 (102576324); aldehyde dehydrogenase family 7 member A1: ALDH7A1 (102563610).
* Ethanol <=> Acetaldehyde. Ethanol + NAD+ <=> Acetaldehyde + NADH + H+ (R00754, EC 1.1.1.1). Catalysed by S-(hydroxymethyl)glutathione dehydrogenase / alcohol dehydrogenase: 106737174; alcohol dehydrogenase 1/7: ADH1C (102562002), ADH5 (102566719); alcohol dehydrogenase 4: ADH4 (102566949).
* (R)-S-Lactoylglutathione => (R)-Lactate. (R)-S-Lactoylglutathione + H2O <=> Glutathione + (R)-Lactate (R01736, EC 3.1.2.6). Catalysed by hydroxyacylglutathione hydrolase: HAGH (102562743).
* (R)-Lactaldehyde <=> Methylglyoxal. (R)-Lactaldehyde + NAD+ <=> Methylglyoxal + NADH + H+ (R02527, EC 1.1.1.79). Catalysed by glyoxylate/hydroxypyruvate reductase: 102561417, GRHPR (102562816).
* (R)-S-Lactoylglutathione <=> Methylglyoxal. (R)-S-Lactoylglutathione <=> Glutathione + Methylglyoxal (R02530, EC 4.4.1.5). Catalysed by lactoylglutathione lyase: GLO1 (102577028).

The pathway described above: Pyruvate metabolism - Alligator mississippiensis (American alligator)
KEGG pathway amj00620
Class: Metabolism > Carbohydrate metabolism

Modules complete in this genome
* Pyruvate oxidation, pyruvate => acetyl-CoA (M00307)
